AMP biosynthesis via de novo pathway in Glaesserella australis

Class: Purine metabolism. Proteins placed by automatic annotation (unreviewed entries).

Sub-pathway: AMP from IMP
Step 1 of 2: adenylosuccinate synthase (EC 6.3.4.4). Genes: purA (C5N92_06905, A0A328BZZ6)
  IMP + L-aspartate + GTP = N(6)-(1,2-dicarboxyethyl)-AMP + GDP + phosphate + 2 H(+) [RHEA:15753]
Step 2 of 2: adenylosuccinate lyase (EC 4.3.2.2). Genes: C5N92_09965 (A0A328BWE9)
  N(6)-(1,2-dicarboxyethyl)-AMP = fumarate + AMP [RHEA:16853]
  (2S)-2-[5-amino-1-(5-phospho-beta-D-ribosyl)imidazole-4-carboxamido]succinate = 5-amino-1-(5-phospho-beta-D-ribosyl)imidazole-4-carboxamide + fumarate [RHEA:23920]
